Citrate cycle (TCA cycle) - Chryseobacterium bernardetii
KEGG pathway cben00020
Organism: Chryseobacterium bernardetii (Prokaryotes > Bacteria > Bacteroidota > Chryseobacterium)
The steps and any description are KEGG's general ones. This genome's genes are matched to them by orthology.
Class: Metabolism > Carbohydrate metabolism

## Citrate cycle (TCA cycle, Krebs cycle) (module M00009, complete in this genome)
1) Acetyl-CoA + Oxaloacetate <=> Citrate. Citrate + CoA <=> Acetyl-CoA + H2O + Oxaloacetate (R00351, EC 2.3.3.1). Catalysed by citrate synthase: EG339_08025.
2) Citrate <=> Isocitrate. Citrate <=> cis-Aconitate + H2O (R01325, EC 4.2.1.3). Catalysed by aconitate hydratase 2 / 2-methylisocitrate dehydratase: EG339_04265; aconitate hydratase A / 2-methylisocitrate dehydratase: EG339_04270. Then: Isocitrate <=> cis-Aconitate + H2O (R01900, EC 4.2.1.3). Catalysed by aconitate hydratase 2 / 2-methylisocitrate dehydratase: EG339_04265; aconitate hydratase A / 2-methylisocitrate dehydratase: EG339_04270. Alternatively: Citrate <=> Isocitrate (R01324, EC 4.2.1.3). Catalysed by aconitate hydratase 2 / 2-methylisocitrate dehydratase: EG339_04265; aconitate hydratase A / 2-methylisocitrate dehydratase: EG339_04270.
3) Isocitrate => 2-Oxoglutarate. Isocitrate + NADP+ <=> Oxalosuccinate + NADPH + H+ (R01899, EC 1.1.1.42). Catalysed by isocitrate dehydrogenase: EG339_20375. Then: Oxalosuccinate <=> 2-Oxoglutarate + CO2 (R00268, EC 1.1.1.42). Catalysed by isocitrate dehydrogenase: EG339_20375. Alternatively: Isocitrate + NADP+ <=> 2-Oxoglutarate + CO2 + NADPH + H+ (R00267, EC 1.1.1.42). Catalysed by isocitrate dehydrogenase: EG339_20375.
4) 2-Oxoglutarate + Enzyme N6-(lipoyl)lysine => [Dihydrolipoyllysine-residue succinyltransferase] S-succinyldihydrolipoyllysine. 2-Oxoglutarate + Thiamin diphosphate <=> 3-Carboxy-1-hydroxypropyl-ThPP + CO2 (R00621, EC 1.2.4.2). Catalysed by 2-oxoglutarate dehydrogenase E1 component: EG339_19245. Then: 3-Carboxy-1-hydroxypropyl-ThPP + Enzyme N6-(lipoyl)lysine <=> [Dihydrolipoyllysine-residue succinyltransferase] S-succinyldihydrolipoyllysine + Thiamin diphosphate (R03316, EC 1.2.4.2). Catalysed by 2-oxoglutarate dehydrogenase E1 component: EG339_19245. Alternatively: 2-Oxoglutarate + Enzyme N6-(lipoyl)lysine <=> [Dihydrolipoyllysine-residue succinyltransferase] S-succinyldihydrolipoyllysine + CO2 (R01700, EC 1.2.4.2). Catalysed by 2-oxoglutarate dehydrogenase E1 component: EG339_19245.
5) [Dihydrolipoyllysine-residue succinyltransferase] S-succinyldihydrolipoyllysine <=> Succinyl-CoA + Enzyme N6-(dihydrolipoyl)lysine. Succinyl-CoA + Enzyme N6-(dihydrolipoyl)lysine <=> CoA + [Dihydrolipoyllysine-residue succinyltransferase] S-succinyldihydrolipoyllysine (R02570, EC 2.3.1.61). Catalysed by 2-oxoglutarate dehydrogenase E2 component (dihydrolipoamide succinyltransferase): EG339_19150, odhB (EG339_19240).
6) Enzyme N6-(dihydrolipoyl)lysine <=> Enzyme N6-(lipoyl)lysine. Enzyme N6-(dihydrolipoyl)lysine + NAD+ <=> Enzyme N6-(lipoyl)lysine + NADH + H+ (R07618, EC 1.8.1.4). Catalysed by dihydrolipoyl dehydrogenase: lpdA (EG339_19505), lpdA (EG339_21865).
7) Succinyl-CoA <=> Succinate. ATP + Succinate + CoA <=> ADP + Orthophosphate + Succinyl-CoA (R00405, EC 6.2.1.5). Catalysed by succinyl-CoA synthetase alpha subunit: sucD (EG339_24150); succinyl-CoA synthetase beta subunit: EG339_01180. Alternatively: Succinyl-CoA + Acetate <=> Acetyl-CoA + Succinate (R10343, EC 2.8.3.18). Catalysed by succinyl-CoA:acetate CoA-transferase: EG339_10505.
8) Succinate <=> Fumarate. Quinone + Succinate <=> Hydroquinone + Fumarate (R02164, EC 1.3.5.1). Catalysed by succinate dehydrogenase flavoprotein subunit: EG339_03105, EG339_23670; succinate dehydrogenase iron-sulfur subunit: EG339_03100, EG339_23675; succinate dehydrogenase cytochrome b subunit: EG339_03110, EG339_23665.
9) Fumarate <=> (S)-Malate. (S)-Malate <=> Fumarate + H2O (R01082, EC 4.2.1.2). Catalysed by fumarate hydratase, class I: EG339_04645; fumarate hydratase, class II: fumC (EG339_04650).
10) (S)-Malate => Oxaloacetate. (S)-Malate + NAD+ <=> Oxaloacetate + NADH + H+ (R00342, EC 1.1.1.37). Catalysed by malate dehydrogenase: EG339_23635. Alternatively: (S)-Malate + Quinone <=> Oxaloacetate + Hydroquinone (R00361, EC 1.1.5.4). Catalysed by malate dehydrogenase (quinone): mqo (EG339_09800).

## Pyruvate oxidation, pyruvate => acetyl-CoA (module M00307, complete in this genome)
1) Pyruvate + Thiamin diphosphate => 2-(alpha-Hydroxyethyl)thiamine diphosphate. Pyruvate + Thiamin diphosphate <=> 2-(alpha-Hydroxyethyl)thiamine diphosphate + CO2 (R00014, EC 1.2.4.1). Catalysed by pyruvate dehydrogenase E1 component subunit alpha: pdhA (EG339_16800); pyruvate dehydrogenase E1 component subunit beta: EG339_00410.
2) 2-(alpha-Hydroxyethyl)thiamine diphosphate + Enzyme N6-(lipoyl)lysine <=> [Dihydrolipoyllysine-residue acetyltransferase] S-acetyldihydrolipoyllysine + Thiamin diphosphate (R03270, EC 1.2.4.1). Catalysed by pyruvate dehydrogenase E1 component subunit alpha: pdhA; pyruvate dehydrogenase E1 component subunit beta: EG339_00410.
3) [Dihydrolipoyllysine-residue acetyltransferase] S-acetyldihydrolipoyllysine <=> Acetyl-CoA + Enzyme N6-(dihydrolipoyl)lysine. Acetyl-CoA + Enzyme N6-(dihydrolipoyl)lysine <=> CoA + [Dihydrolipoyllysine-residue acetyltransferase] S-acetyldihydrolipoyllysine (R02569, EC 2.3.1.12). Catalysed by pyruvate dehydrogenase E2 component (dihydrolipoyllysine-residue acetyltransferase): EG339_16805.
  Alternative to steps 1-3: Pyruvate => Acetyl-CoA. Pyruvate + CoA + NAD+ <=> Acetyl-CoA + CO2 + NADH + H+ (R00209, EC 1.2.1.104). Catalysed by pyruvate dehydrogenase E1 component subunit alpha: pdhA; pyruvate dehydrogenase E1 component subunit beta: EG339_00410; dihydrolipoyl dehydrogenase: lpdA; pyruvate dehydrogenase E2 component (dihydrolipoyllysine-residue acetyltransferase): EG339_16805.
4) Enzyme N6-(dihydrolipoyl)lysine <=> Enzyme N6-(lipoyl)lysine. Reaction R07618 (lpdA), as in step 6 of module M00009.

## Further reactions
  Oxaloacetate => Phosphoenolpyruvate. ATP + Oxaloacetate <=> ADP + Phosphoenolpyruvate + CO2 (R00341, EC 4.1.1.49). Catalysed by phosphoenolpyruvate carboxykinase (ATP): pckA (EG339_07405).

## Modules complete in this genome
  Citrate cycle, first carbon oxidation, oxaloacetate => 2-oxoglutarate (M00010)
  Citrate cycle, second carbon oxidation, 2-oxoglutarate => oxaloacetate (M00011)
  Gluconeogenesis, oxaloacetate => fructose-6P (M00003)
  Citrate cycle (TCA cycle, Krebs cycle) (M00009)
  Pyruvate oxidation, pyruvate => acetyl-CoA (M00307)
